Organism: Exophiala aquamarina CBS 119918. Proteins placed by automatic annotation (unreviewed entries).

Member: nitrite reductase [NAD(P)H] (EC 1.7.1.4); nitrite reductase (NADH) (EC 1.7.1.15). Genes: A1O9_05620 (A0A072PD55)
  NH4(+) + 3 NAD(+) + 2 H2O = nitrite + 3 NADH + 5 H(+) [RHEA:24628]
  NH4(+) + 3 NADP(+) + 2 H2O = nitrite + 3 NADPH + 5 H(+) [RHEA:24632]

Pathway: nitrate reduction (assimilation) (nitrogen metabolism) in Exophiala aquamarina CBS 119918.
